Organism: Luteibacter rhizovicinus DSM 16549. Proteins placed by automatic annotation (unreviewed entries).

Sub-pathway: dUMP from dCTP (dUTP route)
Step 1 of 2: dCTP deaminase (EC 3.5.4.13). Genes: dcd (BJI69_15240, A0A0G9HCT4)
  dCTP + H2O + H(+) = dUTP + NH4(+) [RHEA:22680]
Step 2 of 2: dUTP diphosphatase (EC 3.6.1.23). Genes: dut (BJI69_08490, A0A0G9H1Y4)
  dUTP + H2O = dUMP + diphosphate + H(+) [RHEA:10248]

Pathway: dUMP biosynthesis (pyrimidine metabolism) in Luteibacter rhizovicinus DSM 16549.
